A KEGG organism pathway
Organism: Carica papaya (papaya) (Eukaryotes > Plants > Eudicots > Papaya family)
Derived from the reference map by orthology, which does not show that the pathway is active here.

Reaction sequence 1:
Step 1: L-Tryptophan => Tryptamine. L-Tryptophan <=> Tryptamine + CO2 (R00685, EC 4.1.1.105, 4.1.1.28). Catalysed by aromatic-L-amino-acid/L-tryptophan decarboxylase: AAS (110811546), 110814945, 110816885, 110825659.
Step 2: Tryptamine => Serotonin. Tryptamine + [Reduced NADPH---hemoprotein reductase] + Oxygen <=> Serotonin + [Oxidized NADPH---hemoprotein reductase] + H2O (R12659, EC 1.14.14.186). Catalysed by tryptamine 5-hydroxylase: 110825503.
Step 3: Serotonin => N-Acetylserotonin. Acetyl-CoA + Serotonin <=> CoA + N-Acetylserotonin (R02911, EC 2.3.1.87). Catalysed by aralkylamine N-acetyltransferase: NSI (110812909), 110814677.
Step 4: N-Acetylserotonin => Melatonin. S-Adenosyl-L-methionine + N-Acetylserotonin <=> S-Adenosyl-L-homocysteine + Melatonin (R03130, EC 2.1.1.4). Catalysed by caffeic acid 3-O-methyltransferase / acetylserotonin O-methyltransferase / flavone 3'-O-methyltransferase: OMT1 (110823164); acetylserotonin O-methyltransferase, plant: 110818036, 110819013.

Further reactions:
5-Hydroxy-L-tryptophan => Serotonin. 5-Hydroxy-L-tryptophan <=> Serotonin + CO2 (R02701, EC 4.1.1.28). Catalysed by aromatic-L-amino-acid/L-tryptophan decarboxylase: AAS, 110814945, 110816885, 110825659.
3-Hydroxyanthranilate => Cinnavalininate. 2 3-Hydroxyanthranilate + 4 Oxygen <=> Cinnavalininate + 2 Superoxide + 2 Hydrogen peroxide + 2 H+ (R02670, EC 1.11.1.6). Catalysed by catalase: 110812644, 110818048, 110822434.
Indole-3-acetate => 2-Oxoindole-3-acetate. Indole-3-acetate + 2-Oxoglutarate + Oxygen <=> 2-Oxoindole-3-acetate + Succinate + CO2 (R12501, EC 1.14.11.-). Catalysed by 2-oxoglutarate-dependent dioxygenase: 110822541.
Indole-3-acetaldehyde => Indole-3-acetate. Indole-3-acetaldehyde + NAD+ + H2O <=> Indole-3-acetate + NADH + H+ (R02678, EC 1.2.1.3). Catalysed by aldehyde dehydrogenase (NAD+): ALDH2B4 (110809363), 110811870, 110813141, ALDH3H1 (110813549), ALDH22A1 (110821535), ALDH3F1 (110822516), 110826078; aldehyde dehydrogenase family 7 member A1: ALDH7B4 (110818468).
Indolepyruvate => Indole-3-acetate. Indolepyruvate + NADPH + H+ + Oxygen <=> Indole-3-acetate + NADP+ + H2O + CO2 (R10181, EC 1.14.13.168). Catalysed by indole-3-pyruvate monooxygenase: 110811342, YUC8 (110811576), YUC6 (110812449), YUC2 (110813209), YUC7 (110813939), YUC11 (110818078), 110821497.
Indolepyruvate => L-Tryptophan. L-Methionine + Indolepyruvate <=> 4-Methylthio-2-oxobutanoic acid + L-Tryptophan (R12055, EC 2.6.1.-). Catalysed by aromatic aminotransferase: 110819545.
(Indol-3-yl)acetamide => Indole-3-acetate. (Indol-3-yl)acetamide + H2O <=> Indole-3-acetate + Ammonia (R03096, EC 3.5.1.4). Catalysed by amidase: AMI1 (110815503), 110816593, 110816594.
Indole-3-acetaldehyde oxime => S-(Indolylmethylthiohydroximoyl)-L-cysteine. Indole-3-acetaldehyde oxime + L-Cysteine + NADPH + Oxygen + H+ <=> S-(Indolylmethylthiohydroximoyl)-L-cysteine + NADP+ + 2 H2O (R08168, EC 1.14.14.45). Catalysed by aromatic aldoxime N-monooxygenase: CYP83B1 (110818289).
S-(Indolylmethylthiohydroximoyl)-L-cysteine => Indolylmethylthiohydroximate. S-(Indolylmethylthiohydroximoyl)-L-cysteine + H2O <=> Indolylmethylthiohydroximate + Pyruvate + Ammonia (R08170, EC 4.4.1.-). Catalysed by S-alkyl-thiohydroximate lyase SUR1: 110811991.
Indolylmethylthiohydroximate => Indolylmethyl-desulfoglucosinolate. Indolylmethylthiohydroximate + UDP-glucose <=> Indolylmethyl-desulfoglucosinolate + UDP (R08164, EC 2.4.1.195). Catalysed by N-hydroxythioamide S-beta-glucosyltransferase: 110822718, 110822906.
L-Tryptophan => Indolepyruvate. L-Tryptophan + Pyruvate <=> Indolepyruvate + L-Alanine (R10180, EC 2.6.1.99). Catalysed by L-tryptophan---pyruvate aminotransferase: 110813115, TAR2 (110816856).
2-Oxoadipate => Glutaryl-CoA. 2-Oxoadipate + CoA + NAD+ <=> Glutaryl-CoA + CO2 + NADH + H+ (R01933, EC 1.2.1.-). Catalysed by dihydrolipoyl dehydrogenase: 110808357, 110815252; 2-oxoglutarate dehydrogenase E2 component (dihydrolipoamide succinyltransferase): 110812305.
Crotonoyl-CoA => (S)-3-Hydroxybutanoyl-CoA. (S)-3-Hydroxybutanoyl-CoA <=> Crotonoyl-CoA + H2O (R03026, EC 4.2.1.17). Catalysed by enoyl-CoA hydratase: ECHIA (110808506).
Acetoacetyl-CoA => Acetyl-CoA. 2 Acetyl-CoA <=> CoA + Acetoacetyl-CoA (R00238, EC 2.3.1.9). Catalysed by acetyl-CoA C-acetyltransferase: 110806540, AACT1 (110817825).
5-Hydroxykynurenine => 5-Hydroxykynurenamine. 5-Hydroxykynurenamine + CO2 <=> 5-Hydroxykynurenine (R04909, EC 4.1.1.28). Catalysed by aromatic-L-amino-acid/L-tryptophan decarboxylase: AAS, 110814945, 110816885, 110825659.
5-Hydroxyindoleacetaldehyde => 5-Hydroxyindoleacetate. 5-Hydroxyindoleacetaldehyde + NAD+ + H2O <=> 5-Hydroxyindoleacetate + H+ + NADH (R04903, EC 1.2.1.3). Catalysed by aldehyde dehydrogenase (NAD+): ALDH2B4, 110811870, 110813141, ALDH3H1, ALDH22A1, ALDH3F1, 110826078; aldehyde dehydrogenase family 7 member A1: ALDH7B4.

This pathway is Tryptophan metabolism - Carica papaya (papaya).
KEGG pathway cpap00380
Class: Metabolism > Amino acid metabolism

Modules complete in this genome:
Melatonin biosynthesis, plants, tryptophan => serotonin => melatonin (M00936)
